# Tetracycline biosynthesis - Streptomyces armeniacus
KEGG pathway sarm00253
Organism: Streptomyces armeniacus (Prokaryotes > Bacteria > Actinomycetota > Streptomyces)
Projected from a reference pathway through KEGG orthologs, so not all of it need apply to this organism.
Class: Metabolism > Metabolism of terpenoids and polyketides

## Reactions
  Anhydrotetracycline => 5a,11a-Dehydrotetracycline. Anhydrotetracycline + Oxygen + NADPH + H+ <=> 5a,11a-Dehydrotetracycline + NADP+ + H2O (R04060, EC 1.14.13.38). Catalysed by anhydrotetracycline 6-monooxygenase / 5a,11a-dehydrotetracycline 5-monooxygenase: DVA86_06945.
  5a,11a-Dehydrotetracycline => 5a,11a-Dehydrooxytetracycline. 5a,11a-Dehydrotetracycline + NADPH + H+ + Oxygen <=> 5a,11a-Dehydrooxytetracycline + NADP+ + H2O (R09198, EC 1.14.13.234). Catalysed by anhydrotetracycline 6-monooxygenase / 5a,11a-dehydrotetracycline 5-monooxygenase: DVA86_06945.
  Tetracycline => Chlortetracycline. Tetracycline + FADH2 + Cl- + Oxygen + H+ <=> Chlortetracycline + FAD + 2 H2O (R11478, EC 1.14.19.49). Catalysed by tetracycline 7-halogenase / FADH2 O2-dependent halogenase: DVA86_03325, DVA86_18260, DVA86_18265, DVA86_18280.
  Malonyl-CoA + Malonamoyl-[acyl-carrier protein] => 18-Carbamoyl-3,5,7,9,11,13,15,17-octaoxooctadecanoyl-[acp]. Malonamoyl-[acyl-carrier protein] + 8 Malonyl-CoA <=> 18-Carbamoyl-3,5,7,9,11,13,15,17-octaoxooctadecanoyl-[acp] + 8 CO2 + 8 CoA (R11516, EC 2.3.1.260). Catalysed by minimal PKS ketosynthase (KS/KS alpha): DVA86_07645; minimal PKS chain-length factor (CLF/KS beta): DVA86_07640; minimal PKS acyl carrier protein: DVA86_07635.

## Other genes on the map
  DVA86_03350: flavin reductase [K21297; EC 1.5.1.36]
